Pathway: Base excision repair - Snodgrassella communis
KEGG pathway scom03410
Organism: Snodgrassella communis (Prokaryotes > Bacteria > Betaproteobacteria > Snodgrassella)
Genes are placed on KEGG's reference pathway by orthology. The organism may not use every step.
Only part of this genome's gene assignments is listed here.
Class: Genetic Information Processing > Replication and repair

Genes:
- PYG29_03520: exodeoxyribonuclease III [K01142; EC 3.1.11.2]
- xth (PYG29_07590): exodeoxyribonuclease III [K01142; EC 3.1.11.2]
- PYG29_02845: DNA-3-methyladenine glycosylase I [K01246; EC 3.2.2.20]
- ligA (PYG29_00070): NAD-dependent DNA ligase LigA [K01972; EC 6.5.1.2]
- polA (PYG29_06455): DNA polymerase I [K02335; EC 2.7.7.7]
- mutY (PYG29_04470): A\/G-specific adenine glycosylase [K03575; EC 3.2.2.31]
- ung (PYG29_08260): uracil-DNA glycosylase [K03648; EC 3.2.2.27]
- recJ (PYG29_01675): single-stranded-DNA-specific exonuclease [K07462; EC 3.1.-.-]
- mutM (PYG29_05920): bifunctional DNA-formamidopyrimidine glycosylase\/DNA-(apurinic or apyrimidinic site) lyase [K10563; EC 3.2.2.23, 4.2.99.18]
- nth (PYG29_08565): endonuclease III [K10773; EC 3.2.2.-, 4.2.99.18]
- PYG29_08675: uracil-DNA glycosylase [K21929; EC 3.2.2.27]
